Protein biosynthesis > translation initiation > Pre-Initiation Complex (PIC) module > eIF2 Met-tRNA binding factor activity > regulatory factor (eIF5C)
Manihot esculenta, MapMan bin assignment (MapMan store resource 540)

Identifier: 17.3.1.2.3
Parent bin: Protein biosynthesis > translation initiation > Pre-Initiation Complex (PIC) module > eIF2 Met-tRNA binding factor activity

Genes assigned to this bin (2):
- LOC110628649 (basic leucine zipper and W2 domain-containing protein 2)
- LOC110629715 (basic leucine zipper and W2 domain-containing protein 2)
